MapMan bin: Protein homeostasis > autophagy > phagophore expansion > ATG8-binding cargo receptor activities
Species: Physcomitrium patens
Database: MapMan bin assignment (MapMan store resource 542)
Identifier: 19.3.3.1
Parent bin: Protein homeostasis > autophagy > phagophore expansion
Child terms with annotated genes: Protein homeostasis > autophagy > phagophore expansion > ATG8-binding cargo receptor activities > cargo receptor protein (NBR1) (2); Protein homeostasis > autophagy > phagophore expansion > ATG8-binding cargo receptor activities > cargo receptor protein (PUX7/8/9/13) (1); Protein homeostasis > autophagy > phagophore expansion > ATG8-binding cargo receptor activities > reticulophagy cargo receptor (C53) (1)

Protein homeostasis > autophagy > phagophore expansion > ATG8-binding cargo receptor activities > cargo receptor protein (NBR1) (2):
pp3c11_16970v3.1, pp3c7_8990v3.1

Protein homeostasis > autophagy > phagophore expansion > ATG8-binding cargo receptor activities > cargo receptor protein (PUX7/8/9/13) (1):
pp3c14_20650v3.1

Protein homeostasis > autophagy > phagophore expansion > ATG8-binding cargo receptor activities > reticulophagy cargo receptor (C53) (1):
- pp3c23_21740v3.1
